MapMan bin: Protein translocation > nucleus > nucleocytoplasmic transport > GTPase (Ran)
Species: Solanum tuberosum
Database: MapMan bin assignment (PLAZA 5.0)
Identifier: 23.5.1.3
Parent bin: Protein translocation > nucleus > nucleocytoplasmic transport

Genes assigned to this bin (3):
- LOC102577585 (Ran/TC4-like protein)
- LOC102581096 (GTP-binding nuclear protein Ran1B-like)
- PGSC0003DMG400029753
